A KEGG organism pathway
Organism: Poecilia formosa (Amazon molly) (Eukaryotes > Animals > Fishes > other Teleostei)
Projected from a reference pathway through KEGG orthologs, so not all of it need apply to this organism.

Reaction sequence 1 (genes listed for only part of it):
(1) L-Methionine => S-Adenosyl-L-methionine. Orthophosphate + Diphosphate + S-Adenosyl-L-methionine <=> ATP + L-Methionine + H2O (R00177, EC 2.5.1.6). Catalysed by S-adenosylmethionine synthetase: mat2al (103151012), 103151851, 103151854, mat2b (103141060), mat1a (103147722), mat2aa (103148532).
(2) S-Adenosyl-L-methionine => S-Adenosylmethioninamine. S-Adenosyl-L-methionine + H+ <=> S-Adenosylmethioninamine + CO2 (R00178, EC 4.1.1.50). Catalysed by S-adenosylmethionine decarboxylase: amd1 (103140744).
(3) S-Adenosylmethioninamine => 5'-Methylthioadenosine. S-Adenosylmethioninamine + Putrescine <=> 5'-Methylthioadenosine + Spermidine (R01920, EC 2.5.1.16). Catalysed by spermidine synthase: srm (103138926).
(4) 5'-Methylthioadenosine => 5-Methylthio-D-ribose. Reaction R01401. No gene is listed for this step.
(5) 5-Methylthio-D-ribose => S-Methyl-5-thio-D-ribose 1-phosphate. Reaction R04143. No gene is listed for this step.
* Alternative to steps 4-5: 5'-Methylthioadenosine => S-Methyl-5-thio-D-ribose 1-phosphate. 5'-Methylthioadenosine + Orthophosphate <=> Adenine + S-Methyl-5-thio-D-ribose 1-phosphate (R01402, EC 2.4.2.28). Catalysed by 5'-methylthioadenosine phosphorylase: mtap (103148475); purine-nucleoside/S-methyl-5'-thioadenosine phosphorylase / adenosine deaminase: lacc1 (103156467).
(6) S-Methyl-5-thio-D-ribose 1-phosphate <=> S-Methyl-5-thio-D-ribulose 1-phosphate (R04420, EC 5.3.1.23). Catalysed by methylthioribose-1-phosphate isomerase: mri1 (103150535).
(7) S-Methyl-5-thio-D-ribulose 1-phosphate => 2,3-Diketo-5-methylthiopentyl-1-phosphate. S-Methyl-5-thio-D-ribulose 1-phosphate <=> 2,3-Diketo-5-methylthiopentyl-1-phosphate + H2O (R07392, EC 4.2.1.109). Catalysed by methylthioribulose-1-phosphate dehydratase: apip (103153583).
(8) 2,3-Diketo-5-methylthiopentyl-1-phosphate => 2-Hydroxy-3-keto-5-methylthiopentenyl-1-phosphate. Reaction R07393. No gene is listed for this step.
(9) 2-Hydroxy-3-keto-5-methylthiopentenyl-1-phosphate => 1,2-Dihydroxy-5-(methylthio)pent-1-en-3-one. Reaction R07394. No gene is listed for this step.
* Alternative to steps 8-9: 2,3-Diketo-5-methylthiopentyl-1-phosphate => 1,2-Dihydroxy-5-(methylthio)pent-1-en-3-one. 2,3-Diketo-5-methylthiopentyl-1-phosphate + H2O <=> 1,2-Dihydroxy-5-(methylthio)pent-1-en-3-one + Orthophosphate (R07395, EC 3.1.3.77). Catalysed by enolase-phosphatase E1: enoph1 (103151011).
(10) 1,2-Dihydroxy-5-(methylthio)pent-1-en-3-one => 4-Methylthio-2-oxobutanoic acid. 1,2-Dihydroxy-5-(methylthio)pent-1-en-3-one + Oxygen <=> 4-Methylthio-2-oxobutanoic acid + Formate (R07364, EC 1.13.11.54). Catalysed by 1,2-dihydroxy-3-keto-5-methylthiopentene dioxygenase: adi1 (103153761).
(11) 4-Methylthio-2-oxobutanoic acid => L-Methionine. 4-Methylthio-2-oxobutanoic acid + L-Glutamate <=> L-Methionine + 2-Oxoglutarate (R07396, EC 2.6.1.5). Catalysed by tyrosine aminotransferase: tat (103129258).

Reaction sequence 2:
(1) L-Methionine => S-Adenosyl-L-methionine. Reaction R00177 (mat2al, 103151851, 103151854, mat2b, mat1a, mat2aa), as in step 1 of reaction sequence 1.
(2) S-Adenosyl-L-methionine => S-Adenosyl-L-homocysteine. S-Adenosyl-L-methionine + DNA cytosine <=> S-Adenosyl-L-homocysteine + 5-Methylcytosine in DNA (R04858, EC 2.1.1.37). Catalysed by DNA (cytosine-5)-methyltransferase 1: dnmt1 (103143736); DNA (cytosine-5)-methyltransferase 3: 103153066, 103148352, dnmt3ab (103148371); DNA (cytosine-5)-methyltransferase 3B: dnmt3b (103148174), dnmt3ba (103139174), 103148175.
(3) S-Adenosyl-L-homocysteine => L-Homocysteine. S-Adenosyl-L-homocysteine + H2O <=> Adenosine + L-Homocysteine (R00192, EC 3.13.2.1). Catalysed by adenosylhomocysteinase: 103150675, ahcyl1 (103151052), 103133705, ahcyl2b (103156365), ahcy (103156963).
(4) L-Serine + L-Homocysteine => L-Cystathionine. L-Serine + L-Homocysteine <=> L-Cystathionine + H2O (R01290, EC 4.2.1.22). Catalysed by cystathionine beta-synthase: 103132488, cbsb (103140297), 103147202.

Further reactions:
* L-Cystathionine => L-Homocysteine. L-Cystathionine + H2O <=> L-Homocysteine + Ammonia + Pyruvate (R01286, EC 4.4.1.13). Catalysed by kynurenine---oxoglutarate transaminase / cysteine-S-conjugate beta-lyase / glutamine---phenylpyruvate transaminase: 103151478, kyat3 (103139861), kyat1 (103135930).
* L-Homocysteine => L-Methionine. 5-Methyltetrahydrofolate + L-Homocysteine <=> Tetrahydrofolate + L-Methionine (R00946, EC 2.1.1.13). Catalysed by 5-methyltetrahydrofolate--homocysteine methyltransferase: mtr (103154332).
* L-Cystathionine <=> L-Cysteine. L-Cystathionine + H2O <=> L-Cysteine + Ammonia + 2-Oxobutanoate (R01001, EC 4.4.1.1). Catalysed by cystathionine gamma-lyase: cth (103130688).
* 4-Methylthio-2-oxobutanoic acid => L-Methionine. L-Methionine + H2O + Oxygen <=> 4-Methylthio-2-oxobutanoic acid + Ammonia + Hydrogen peroxide (R00648, EC 1.4.3.2). Catalysed by L-amino-acid oxidase: 103156791, 103149034, 103149035, 103149095, 103149096, 103156786.
* S-Adenosyl-L-methionine => S-Adenosyl-L-homocysteine. S-Adenosyl-L-methionine + Glycine <=> S-Adenosyl-L-homocysteine + Sarcosine (R00367, EC 2.1.1.20). Catalysed by glycine N-methyltransferase: gnmt (103154189).
* S-Adenosylmethioninamine => 5'-Methylthioadenosine. S-Adenosylmethioninamine + Spermidine <=> 5'-Methylthioadenosine + Spermine (R02869, EC 2.5.1.22). Catalysed by spermine synthase: sms (103141419).
* 1,2-Dihydroxy-5-(methylthio)pent-1-en-3-one => 3-(Methylthio)propanoate. 1,2-Dihydroxy-5-(methylthio)pent-1-en-3-one + Oxygen <=> 3-(Methylthio)propanoate + Formate + CO (R07363, EC 1.13.11.53). Catalysed by 1,2-dihydroxy-3-keto-5-methylthiopentene dioxygenase: adi1.
* L-Homocysteine => L-Methionine. Betaine + L-Homocysteine <=> N,N-Dimethylglycine + L-Methionine (R02821, EC 2.1.1.5). Catalysed by betaine-homocysteine S-methyltransferase: 103141748, bhmt (103135835).
* 2-Oxobutanoate <=> (S)-2-Aminobutanoate. (S)-2-Aminobutanoate + 2-Oxoglutarate <=> 2-Oxobutanoate + L-Glutamate (R10991, EC 2.6.1.42). Catalysed by branched-chain amino acid aminotransferase: bcat2 (103144934), bcat1 (103155718).
* (S)-2-Aminobutanoate => gamma-L-Glutamyl-L-2-aminobutyrate. ATP + L-Glutamate + (S)-2-Aminobutanoate <=> ADP + Orthophosphate + gamma-L-Glutamyl-L-2-aminobutyrate (R10993, EC 6.3.2.2). Catalysed by glutamate---cysteine ligase catalytic subunit: gclc (103134068); glutamate---cysteine ligase regulatory subunit: gclm (103138458).
* gamma-L-Glutamyl-L-2-aminobutyrate => Ophthalmate. ATP + gamma-L-Glutamyl-L-2-aminobutyrate + Glycine <=> ADP + Orthophosphate + Ophthalmate (R10994, EC 6.3.2.3). Catalysed by glutathione synthase: gss (103151325).
* 2-Oxobutanoate <=> (S)-2-Aminobutanoate. L-Alanine + 2-Oxobutanoate <=> Pyruvate + (S)-2-Aminobutanoate (R10992, EC 2.6.1.44). Catalysed by alanine-glyoxylate transaminase / (R)-3-amino-2-methylpropionate-pyruvate transaminase: agxt2 (103142735).
* L-Cysteine <=> Pyruvate. L-Cysteine + H2O <=> Hydrogen sulfide + Pyruvate + Ammonia (R00782, EC 4.4.1.1, 4.4.1.13). Catalysed by kynurenine---oxoglutarate transaminase / cysteine-S-conjugate beta-lyase / glutamine---phenylpyruvate transaminase: 103151478, kyat3, kyat1; cystathionine gamma-lyase: cth.
* L-Cysteine => 3-Sulfino-L-alanine. L-Cysteine + Oxygen <=> 3-Sulfino-L-alanine (R00893, EC 1.13.11.20). Catalysed by cysteine dioxygenase: cdo1 (103141756).
* 3-Sulfino-L-alanine => 3-Sulfinylpyruvate. 3-Sulfino-L-alanine + 2-Oxoglutarate <=> 3-Sulfinylpyruvate + L-Glutamate (R02619, EC 2.6.1.1). Catalysed by aspartate aminotransferase, cytoplasmic: got1 (103152216), 103154486; aspartate aminotransferase, mitochondrial: got2b (103136591).
* Mercaptopyruvate => 3-Mercaptolactate. 3-Mercaptolactate + NAD+ <=> Mercaptopyruvate + NADH + H+ (R03104, EC 1.1.1.27). Catalysed by L-lactate dehydrogenase: ldha (103151604), 103151609, ldhbb (103134408), ldhba (103155455).
* Mercaptopyruvate => Pyruvate. Mercaptopyruvate + Thioredoxin <=> Hydrogen sulfide + Pyruvate + Thioredoxin disulfide (R03105, EC 2.8.1.2). Catalysed by thiosulfate/3-mercaptopyruvate sulfurtransferase: 103147376, 103147379, 103154850.
* L-Cysteine <=> Mercaptopyruvate. L-Cysteine + 2-Oxoglutarate <=> Mercaptopyruvate + Glutamate (R00896, EC 2.6.1.1). Catalysed by aspartate aminotransferase, cytoplasmic: got1, 103154486; aspartate aminotransferase, mitochondrial: got2b.
* L-Cysteate <=> 3-Sulfopyruvate. L-Cysteate + 2-Oxoglutarate <=> 3-Sulfopyruvate + L-Glutamate (R02433, EC 2.6.1.1). Catalysed by aspartate aminotransferase, cytoplasmic: got1, 103154486; aspartate aminotransferase, mitochondrial: got2b.
* L-Cystine => Thiocysteine. L-Cystine + H2O <=> Pyruvate + Ammonia + Thiocysteine (R02408, EC 4.4.1.1, 4.4.1.13). Catalysed by kynurenine---oxoglutarate transaminase / cysteine-S-conjugate beta-lyase / glutamine---phenylpyruvate transaminase: 103151478, kyat3, kyat1; cystathionine gamma-lyase: cth.
* L-Serine => Dehydroalanine. L-Serine <=> Dehydroalanine + H2O (R00590, EC 4.3.1.17). Catalysed by L-serine/L-threonine ammonia-lyase: sds (103147156), sdsl (103154191).
* O-Phospho-L-serine <=> 3-Phosphonooxypyruvate. O-Phospho-L-serine + 2-Oxoglutarate <=> 3-Phosphonooxypyruvate + L-Glutamate (R04173, EC 2.6.1.52). Catalysed by phosphoserine aminotransferase: psat1 (103142033).
* 3-Phosphonooxypyruvate <=> 3-Phospho-D-glycerate. 3-Phospho-D-glycerate + NAD+ <=> 3-Phosphonooxypyruvate + NADH + H+ (R01513, EC 1.1.1.95). Catalysed by D-3-phosphoglycerate dehydrogenase / 2-oxoglutarate reductase: phgdh (103134273).
* (2R)-3-Sulfolactate <=> 3-Sulfopyruvate. (2R)-3-Sulfolactate + NAD+ <=> 3-Sulfopyruvate + NADH + H+ (R07136, EC 1.1.1.37). Catalysed by malate dehydrogenase: mdh1 (103150763), mdh1ab (103152461); malate dehydrogenase: 103136570, 103136730.

Compounds on the reference map, across all species:
S-Adenosyl-L-methionine; S-Adenosyl-L-homocysteine; Pyruvate; L-Alanine; L-Aspartate; Glutathione; Sulfate; L-Serine; L-Methionine; Sulfite; L-Cysteine; 2-Oxobutanoate; L-Homocysteine; 5'-Methylthioadenosine; 3-Phospho-D-glycerate; L-Homoserine; Hydrogen sulfide; Methanethiol; L-Aspartate 4-semialdehyde; L-Cystine; L-Cysteate; 3-Sulfino-L-alanine; D-Cysteine; Mercaptopyruvate; O-Acetyl-L-serine; O-Phospho-L-serine; O-Acetyl-L-homoserine; O-Succinyl-L-homoserine; S-Adenosylmethioninamine; 4-Methylthio-2-oxobutanoic acid; 1-Aminocyclopropane-1-carboxylate; L-Homocystine; Thiocysteine; Dehydroalanine; L-Cystathionine; (S)-2-Aminobutanoate; L-Methionine S-oxide; 4-Phospho-L-aspartate; 5-Methylthio-D-ribose; N-Formylmethionine; 3-Phosphonooxypyruvate; S-Inosyl-L-homocysteine; S-Ribosyl-L-homocysteine; S-Methyl-5-thio-D-ribose 1-phosphate; S-Methyl-5-thio-D-ribulose 1-phosphate; Nicotianamine; Aminoacyl-L-methionine; S-Glutathionyl-L-cysteine; 3-Sulfinylpyruvate; 3-Sulfopyruvate; 3-Mercaptolactate; S-Sulfo-L-cysteine; Ethylene; 3-(Methylthio)propanoate; Sulfur dioxide; 1-Deoxy-D-xylulose 5-phosphate; HSO3-; (S)-3-Sulfolactate; (2R)-3-Sulfolactate; 1,2-Dihydroxy-5-(methylthio)pent-1-en-3-one; 2,3-Diketo-5-methylthiopentyl-1-phosphate; 2-Hydroxy-3-keto-5-methylthiopentenyl-1-phosphate; N-Acyl-L-homoserine lactone; 5'-S-Methyl-5'-thioinosine; gamma-L-Glutamyl-L-2-aminobutyrate; Ophthalmate; S-Methyl-1-thio-D-xylulose 5-phosphate

This pathway is Cysteine and methionine metabolism - Poecilia formosa (Amazon molly).
KEGG pathway pfor00270
Class: Metabolism > Amino acid metabolism

Cysteine and methionine are sulfur-containing amino acids. Cysteine is synthesized from serine through different pathways in different organism groups. In bacteria and plants, cysteine is converted from serine (via acetylserine) by transfer of hydrogen sulfide. In animals, methionine-derived homocysteine is used as sulfur source and its condensation product with serine (cystathionine) is converted to cysteine. Cysteine is metabolized to pyruvate in multiple routes. Methionine is an essential amino acid, which animals cannot synthesize. In bacteria and plants, methionine is synthesized from aspartate. S-Adenosylmethionine (SAM), synthesized from methionine and ATP, is a methyl group donor in many important transfer reactions including DNA methylation for regulation of gene expression. SAM may also be used to regenerate methionine in the methionine salvage pathway.

Modules complete in this genome:
* Methionine degradation (M00035)
* Methionine salvage pathway (M00034)
* Cysteine biosynthesis, homocysteine + serine => cysteine (M00338)

Related pathways:
* Glycolysis / Gluconeogenesis; Alanine, aspartate and glutamate metabolism; Glycine, serine and threonine metabolism; Valine, leucine and isoleucine biosynthesis; Taurine and hypotaurine metabolism; Glutathione metabolism; Pyruvate metabolism; Propanoate metabolism; Pantothenate and CoA biosynthesis; Terpenoid backbone biosynthesis; Sulfur metabolism
